UMP biosynthesis via de novo pathway in Moorena producens 3L

Class: Pyrimidine metabolism. Proteins placed by automatic annotation (unreviewed entries).

Sub-pathway: (S)-dihydroorotate from bicarbonate
Step 1 of 3: carbamoyl-phosphate synthase (glutamine-hydrolyzing) (EC 6.3.5.5); glutaminase (EC 3.5.1.2). Genes: carA (LYNGBM3L_13610, F4XL39)
  hydrogencarbonate + L-glutamine + 2 ATP + H2O = carbamoyl phosphate + L-glutamate + 2 ADP + phosphate + 2 H(+) [RHEA:18633]
  L-glutamine + H2O = L-glutamate + NH4(+) [RHEA:15889]
Step 1 of 3: carbamoyl-phosphate synthase (glutamine-hydrolyzing) (EC 6.3.5.5); carbamoyl-phosphate synthase (ammonia) (EC 6.3.4.16). Genes: carB (LYNGBM3L_51640, F4XYF0)
  hydrogencarbonate + L-glutamine + 2 ATP + H2O = carbamoyl phosphate + L-glutamate + 2 ADP + phosphate + 2 H(+) [RHEA:18633]
  hydrogencarbonate + NH4(+) + 2 ATP = carbamoyl phosphate + 2 ADP + phosphate + 2 H(+) [RHEA:18029]
Step 2 of 3: aspartate carbamoyltransferase (EC 2.1.3.2). Genes: pyrB (LYNGBM3L_03730, F4XJ24)
  carbamoyl phosphate + L-aspartate = N-carbamoyl-L-aspartate + phosphate + H(+) [RHEA:20013]

Sub-pathway: orotate from (S)-dihydroorotate (quinone route)
Step 1 of 1: dihydroorotate dehydrogenase (quinone) (EC 1.3.5.2). Genes: pyrD (LYNGBM3L_10850, F4XK06)
  (S)-dihydroorotate + a quinone = orotate + a quinol [RHEA:30187]

Sub-pathway: UMP from orotate
Step 1 of 2: orotate phosphoribosyltransferase (EC 2.4.2.10). Genes: pyrE (LYNGBM3L_22650, F4XMR5)
  orotidine 5'-phosphate + diphosphate = orotate + 5-phospho-alpha-D-ribose 1-diphosphate [RHEA:10380]
Step 2 of 2: orotidine-5'-phosphate decarboxylase (EC 4.1.1.23). Genes: pyrF (LYNGBM3L_27010, F4XT38)
  orotidine 5'-phosphate + H(+) = UMP + CO2 [RHEA:11596]
